# Arginine and proline metabolism - Aciduliprofundum sp. MAR08-339
KEGG pathway acf00330
Organism: Aciduliprofundum sp. MAR08-339 (Prokaryotes > Archaea > Thermoplasmatota > Aciduliprofundum)
Derived from the reference map by orthology, which does not show that the pathway is active here.
Class: Metabolism > Amino acid metabolism

Polyamine biosynthesis, arginine => agmatine => putrescine => spermidine (module M00133, complete in this genome):
1) L-Arginine => Agmatine. L-Arginine <=> Agmatine + CO2 (R00566, EC 4.1.1.19). Catalysed by arginine decarboxylase: AciM339_0041; arginine decarboxylase: AciM339_0544.
2) Agmatine => Putrescine. Agmatine + H2O <=> Putrescine + Urea (R01157, EC 3.5.3.11). Catalysed by agmatinase: AciM339_0004.
3) New starting compound: S-Adenosyl-L-methionine => S-Adenosylmethioninamine. S-Adenosyl-L-methionine + H+ <=> S-Adenosylmethioninamine + CO2 (R00178, EC 4.1.1.50). Catalysed by S-adenosylmethionine decarboxylase: AciM339_0546.
4) S-Adenosylmethioninamine + Putrescine => Spermidine. S-Adenosylmethioninamine + Putrescine <=> 5'-Methylthioadenosine + Spermidine (R01920, EC 2.5.1.16). Catalysed by spermidine synthase: AciM339_0755.

Further reactions:
  Creatinine <=> Creatine. Creatinine + H2O <=> Creatine (R01884, EC 3.5.2.10). Catalysed by creatinine amidohydrolase: AciM339_0885.
  Hydroxyproline => (S)-1-Pyrroline-5-carboxylate. Hydroxyproline <=> (S)-1-Pyrroline-5-carboxylate + H2O (R11819, EC 4.2.1.172). Catalysed by trans-4-hydroxy-L-proline dehydratase: AciM339_0879.
  L-erythro-4-Hydroxyglutamate => (4R)-4-Hydroxy-2-oxoglutarate. L-erythro-4-Hydroxyglutamate + 2-Oxoglutarate <=> (4R)-4-Hydroxy-2-oxoglutarate + L-Glutamate (R05052, EC 2.6.1.1). Catalysed by aspartate aminotransferase: AciM339_0461, AciM339_0622.

Modules complete in this genome:
  Polyamine biosynthesis, arginine => agmatine => putrescine => spermidine (M00133)
